Urate degradation in Microbacterium terrae

Class: Purine metabolism. Proteins placed by automatic annotation (unreviewed entries).

Sub-pathway: (S)-allantoin from urate
Step 1 of 3: factor independent urate hydroxylase (EC 1.7.3.3). Genes: uox (RS81_02837, A0A0M2GXC5)
  urate + O2 + H2O = 5-hydroxyisourate + H2O2 [RHEA:21368]
